MapMan bin: nucleotide metabolism > synthesis > purines
Species: Eucalyptus grandis
Database: MapMan bin assignment (MapMan 3, Phytozome 201)
Identifier: 23.1.2.1010
Parent bin: nucleotide metabolism > synthesis > purine

Genes assigned to this bin (1):
- gdp
